Malonyl-CoA biosynthesis in Cordyceps fumosorosea ARSEF 2679

Class: Lipid metabolism. Proteins placed by automatic annotation (unreviewed entries).

Sub-pathway: malonyl-CoA from acetyl-CoA
Step 1 of 1: biotin carboxylase (EC 6.3.4.14); acetyl-CoA carboxylase (EC 6.4.1.2). Genes: ISF_08957 (A0A162I779)
  N(6)-biotinyl-L-lysyl-[protein] + hydrogencarbonate + ATP = N(6)-carboxybiotinyl-L-lysyl-[protein] + ADP + phosphate + H(+) [RHEA:13501]
  hydrogencarbonate + acetyl-CoA + ATP = malonyl-CoA + ADP + phosphate + H(+) [RHEA:11308]
